Pathway: Pentose and glucuronate interconversions - Mycobacterium novum
KEGG pathway mnm00040
Organism: Mycobacterium novum (Prokaryotes > Bacteria > Actinomycetota > Mycobacterium)
Projected from a reference pathway through KEGG orthologs, so not all of it need apply to this organism.
Only part of this genome's gene assignments is listed here.
Class: Metabolism > Carbohydrate metabolism

Reactions:
* Xylitol <=> D-Xylulose. Xylitol + NAD+ <=> D-Xylulose + NADH + H+ (R01896, EC 1.1.1.14). Catalysed by L-iditol 2-dehydrogenase: MNVM_17120.
* D-Xylulose <=> D-Xylulose 5-phosphate. ATP + D-Xylulose <=> ADP + D-Xylulose 5-phosphate (R01639, EC 2.7.1.17). Catalysed by xylulokinase: MNVM_03440.
* D-Glucose 1-phosphate => UDP-glucose. UTP + D-Glucose 1-phosphate <=> Diphosphate + UDP-glucose (R00289, EC 2.7.7.9). Catalysed by UTP--glucose-1-phosphate uridylyltransferase: galU (MNVM_09010).
* D-Ribulose 5-phosphate <=> D-Xylulose 5-phosphate (R01529, EC 5.1.3.1). Catalysed by ribulose-phosphate 3-epimerase: rpe (MNVM_37590).
* D-Ribulose 1-phosphate <=> Glycerone phosphate + Glycolaldehyde (R12696, EC 4.1.2.17). Catalysed by L-fuculose-phosphate aldolase: MNVM_36870.
